L-valine biosynthesis in Mycolicibacterium rhodesiae NBB3

Class: Amino-acid biosynthesis. Proteins placed by automatic annotation (unreviewed entries).

Sub-pathway: L-valine from pyruvate
Step 1 of 4: acetolactate synthase (EC 2.2.1.6). Genes: MycrhN_2722 (G8RGZ9), MycrhN_4160 (G8RIE7), MycrhN_1715 (G8RKA4), MycrhN_0652 (G8RNF5), MycrhN_5928 (G8RQC4), MycrhN_5929 (G8RQC5), MycrhN_4808 (G8RSE6)
  2 pyruvate + H(+) = (2S)-2-acetolactate + CO2 [RHEA:25249]
Step 2 of 4: ketol-acid reductoisomerase (NADP(+)) (EC 1.1.1.86); ketol-acid reductoisomerase [NAD(P)(+)] (EC 1.1.1.383). Genes: ilvC (MycrhN_5927, G8RQC3)
  (2R)-2,3-dihydroxy-3-methylbutanoate + NADP(+) = (2S)-2-acetolactate + NADPH + H(+) [RHEA:22068]
  (2R,3R)-2,3-dihydroxy-3-methylpentanoate + NADP(+) = (S)-2-ethyl-2-hydroxy-3-oxobutanoate + NADPH + H(+) [RHEA:13493]
Step 3 of 4: dihydroxy-acid dehydratase (EC 4.2.1.9). Genes: ilvD (MycrhN_1554, G8RI20)
  (2R,3R)-2,3-dihydroxy-3-methylpentanoate = (S)-3-methyl-2-oxopentanoate + H2O [RHEA:27694]
  (2R)-2,3-dihydroxy-3-methylbutanoate = 3-methyl-2-oxobutanoate + H2O [RHEA:24809]
Step 4 of 4: branched-chain-amino-acid transaminase (EC 2.6.1.42). Genes: MycrhN_2394 (G8RVB1)
  L-isoleucine + 2-oxoglutarate = (S)-3-methyl-2-oxopentanoate + L-glutamate [RHEA:24801]
  L-leucine + 2-oxoglutarate = 4-methyl-2-oxopentanoate + L-glutamate [RHEA:18321]
  L-valine + 2-oxoglutarate = 3-methyl-2-oxobutanoate + L-glutamate [RHEA:24813]
Step 4 of 4: branched-chain-amino-acid transaminase (EC 2.6.1.42). Genes: MycrhN_4498 (G8RMY4)
  L-isoleucine + 2-oxoglutarate = (S)-3-methyl-2-oxopentanoate + L-glutamate [RHEA:24801]
  L-valine + 2-oxoglutarate = 3-methyl-2-oxobutanoate + L-glutamate [RHEA:24813]
  L-leucine + 2-oxoglutarate = 4-methyl-2-oxopentanoate + L-glutamate [RHEA:18321]
